Regulon: Traes_3AL_5490CF370 targets
Species: Triticum aestivum
Database: PlantRegMap

Genes with the motif in their promoter (478):
EPlTAEG00000000347, EPlTAEG00000000382, EPlTAEG00000000426, EPlTAEG00000000478, EPlTAEG00000000671, EPlTAEG00000000895, EPlTAEG00000000927, EPlTAEG00000001302, EPlTAEG00000001317, EPlTAEG00000001434, EPlTAEG00000001510, EPlTAEG00000001529, EPlTAEG00000002093, EPlTAEG00000002401, EPlTAEG00000002623, EPlTAEG00000002653, EPlTAEG00000003052, EPlTAEG00000003409, EPlTAEG00000003861, EPlTAEG00000003958, EPlTAEG00000003973, EPlTAEG00000004141, EPlTAEG00000004378, EPlTAEG00000004546, EPlTAEG00000004587,
EPlTAEG00000004646, EPlTAEG00000004868, EPlTAEG00000005006, EPlTAEG00000005406, EPlTAEG00000005430, EPlTAEG00000005665, EPlTAEG00000006075, EPlTAEG00000006326, EPlTAEG00000006373, EPlTAEG00000006585, EPlTAEG00000006598, EPlTAEG00000006773, EPlTAEG00000006855, EPlTAEG00000007403, EPlTAEG00000007485, EPlTAEG00000007581, EPlTAEG00000007843, EPlTAEG00000008118, EPlTAEG00000008249, EPlTAEG00000008307, EPlTAEG00000008325, EPlTAEG00000008385, EPlTAEG00000008386, EPlTAEG00000008673, EPlTAEG00000008805,
EPlTAEG00000008945, EPlTAEG00000008947, EPlTAEG00000009293, EPlTAEG00000009376, TRAES3BF002700010CFD_g, TRAES3BF003200010CFD_g, TRAES3BF010400360CFD_g, TRAES3BF011100170CFD_g, TRAES3BF020800010CFD_TG, TRAES3BF020900010CFD_TG, TRAES3BF021600190CFD_g, TRAES3BF022700030CFD_g, TRAES3BF023700020CFD_TG, TRAES3BF023900060CFD_g, TRAES3BF033900050CFD_g, TRAES3BF040300020CFD_g, TRAES3BF044000160CFD_g, TRAES3BF045100010CFD_g, TRAES3BF045500070CFD_g, TRAES3BF045700020CFD_g, TRAES3BF052200020CFD_g, TRAES3BF054400160CFD_g, TRAES3BF058400040CFD_g, TRAES3BF064500080CFD_g, TRAES3BF066000030CFD_g,
TRAES3BF070900030CFD_g, TRAES3BF075600030CFD_g, TRAES3BF077300030CFD_g, TRAES3BF082600050CFD_TG, TRAES3BF089500060CFD_g, TRAES3BF091400050CFD_g, TRAES3BF091400220CFD_g, TRAES3BF091600020CFD_g, TRAES3BF091900030CFD_g, TRAES3BF092000140CFD_g, TRAES3BF099600180CFD_g, TRAES3BF111600050CFD_g, TRAES3BF111600060CFD_g, TRAES3BF111600110CFD_g, TRAES3BF111600120CFD_g, TRAES3BF111600150CFD_g, TRAES3BF115600220CFD_g, TRAES3BF128500070CFD_g, TRAES3BF128500080CFD_g, TRAES3BF129300010CFD_g, TRAES3BF136100030CFD_g, TRAES3BF142900010CFD_g, TRAES3BF154700050CFD_g, TRAES3BF154700060CFD_g, TRAES3BF182500020CFD_g,
TRAES3BF183700010CFD_g, TRAES3BF276100010CFD_g, Traes_1AL_058A93450, Traes_1AL_123EE6854, Traes_1AL_31EE3550E, Traes_1AL_45CCDA8B1, Traes_1AL_47171B309, Traes_1AL_9D0A4EF5F, Traes_1AL_BC9FE23A9, Traes_1AL_BF744E9B1, Traes_1AL_C40CE9DC7, Traes_1AL_FD2F7FEE3, Traes_1AL_FE11953B2, Traes_1AS_5ECBE30EA, Traes_1AS_90426254D, Traes_1AS_A1EBB4F1C, Traes_1BL_2B7961A65, Traes_1BL_464277619, Traes_1BL_4FBC07444, Traes_1BL_72808D4CB, Traes_1BL_8342F9575, Traes_1BL_9B35A47BE, Traes_1BL_A970C9186, Traes_1BL_B15E6DF46, Traes_1BL_B15E6DF461,
Traes_1BL_C94CBC376, Traes_1BL_D510923C2, Traes_1BL_DBC65131C, Traes_1BL_DEA065330, Traes_1BS_0626E8DE7, Traes_1BS_081FAB9CA, Traes_1BS_199D3ED8D, Traes_1BS_52F0DAD1E1, Traes_1BS_B52288482, Traes_1BS_B9324E371, Traes_1BS_EAEF5F7A61, Traes_1DL_0E4BA3B9A, Traes_1DL_24C51F870, Traes_1DL_42AF2107B, Traes_1DL_645A2ECC0, Traes_1DL_7A2A028A3, Traes_1DL_8D7CE3666, Traes_1DL_9ACB9CE23, Traes_1DL_B503A6C26, Traes_1DL_C420A4A4E, Traes_1DL_C875BF063, Traes_1DL_EA5779CFA, Traes_1DS_1985D8B8B, Traes_1DS_378AAF047, Traes_1DS_383BB6F7A,
Traes_1DS_497D5C077, Traes_1DS_B84467B9B, Traes_2AL_01F4BFA84, Traes_2AL_0CFD876A9, Traes_2AL_158F8EE88, Traes_2AL_44B0F2E5E, Traes_2AL_510845650, Traes_2AL_666CD05C0, Traes_2AL_7533C8057, Traes_2AL_C13CD3ECB, Traes_2AL_C3AFDEEBB, Traes_2AL_CFC315813, Traes_2AL_DFE14F538, Traes_2AL_E14DBCFFE, Traes_2AL_E1CE84FD9, Traes_2AL_ED56E8D10, Traes_2AL_F5ACDF602, Traes_2AS_5273120F4, Traes_2AS_6C89A3064, Traes_2AS_78F269789, Traes_2AS_92F173F9A, Traes_2AS_B2140DB71, Traes_2AS_B45C771F0, Traes_2AS_CF67B6097, Traes_2AS_EBCD1C99B,
Traes_2BL_0021AA419, Traes_2BL_1177C4EFF, Traes_2BL_181134445, Traes_2BL_1ED24661E, Traes_2BL_23678833C, Traes_2BL_312F06C61, Traes_2BL_3B40ADBC3, Traes_2BL_3D8015131, Traes_2BL_3DE584535, Traes_2BL_4E6E2CBE2, Traes_2BL_628A67981, Traes_2BL_769B7EAAF, Traes_2BL_7BF340BAE, Traes_2BL_86DB8964C, Traes_2BL_B9538B34A, Traes_2BL_BFCA62489, Traes_2BL_C607B44E5, Traes_2BL_C80835336, Traes_2BL_CF47A74CC, Traes_2BL_E25CAC0B3, Traes_2BL_FDFA55060, Traes_2BS_15744CFD6, Traes_2BS_221659629, Traes_2BS_33981FD61, Traes_2BS_43F17FFFD,
Traes_2BS_480F818C8, Traes_2BS_590A24E6A, Traes_2BS_6DBBD382F, Traes_2BS_88803DFE6, Traes_2BS_A7B1F0D7D, Traes_2BS_B83FBBF5B, Traes_2BS_D527C806E, Traes_2BS_E67494A11, Traes_2BS_E9169994C, Traes_2BS_F172A4661, Traes_2BS_FEBB2BA1A, Traes_2DL_1C3819DB2, Traes_2DL_240A56F39, Traes_2DL_3E4697A70, Traes_2DL_44552FCF2, Traes_2DL_4C7EBA068, Traes_2DL_5DE01AEFF, Traes_2DL_709C81859, Traes_2DL_8BF5C6D4F, Traes_2DL_8D010DF80, Traes_2DL_8DDAFB9D4, Traes_2DL_E67BEDAD3, Traes_2DL_EA70E2EB5, Traes_2DS_1177C4EFF, Traes_2DS_163887526,
Traes_2DS_34D77603B, Traes_2DS_4A3C77BC3, Traes_2DS_62112BBEF, Traes_2DS_84B0B1272, Traes_2DS_895D44BD6, Traes_2DS_A8882442F, Traes_2DS_B91C60501, Traes_2DS_B91C605011, Traes_3AL_23076E509, Traes_3AL_2D0B3FAEF, Traes_3AL_3ACAED752, Traes_3AL_5A32673FC, Traes_3AL_5C66EE0E3, Traes_3AL_7F6DCF073, Traes_3AL_B6BD00A35, Traes_3AL_BA3282492, Traes_3AL_BC92FD650, Traes_3AL_C86B3A863, Traes_3AL_E6E9E7766, Traes_3AL_F6A0F0677, Traes_3AL_FED51E346, Traes_3AS_0FAABE2CA, Traes_3AS_C18A1DAA7, Traes_3AS_D964EB9651, Traes_3AS_E331C067B,
Traes_3B_08348F0C2, Traes_3B_350B8F0DB, Traes_3B_8187F4BBF, Traes_3B_8B9B2BEA1, Traes_3B_A6ED47B15, Traes_3B_C29DEF4A1, Traes_3B_F86EE5128, Traes_3DL_1174C3707, Traes_3DL_19B93185D, Traes_3DL_1CCCB0069, Traes_3DL_3E215D878, Traes_3DL_8B818F8EB, Traes_3DL_9FED8F6DC1, Traes_3DL_C81B58D98, Traes_3DS_4C7A6A933, Traes_3DS_767DC2DEB, Traes_3DS_E756029E7, Traes_3DS_F20CF3336, Traes_3DS_FD284C851, Traes_4AL_08D259134, Traes_4AL_20CB03B12, Traes_4AL_2CBF8EFBF, Traes_4AL_2EBA96358, Traes_4AL_4547FCBE4, Traes_4AL_5E4CA8909,
Traes_4AL_8BA51BBE8, Traes_4AL_8DE0CBE83, Traes_4AL_BF13412D4, Traes_4AL_CF95F8A58, Traes_4AL_EBB1AE5C6, Traes_4AL_ECA8F0E62, Traes_4AL_F4DF89084, Traes_4AS_677C1A17A, Traes_4AS_7E4795B51, Traes_4AS_9450AD3F4, Traes_4AS_D0EB4E289, Traes_4AS_EECF41BA4, Traes_4AS_FE44F8BBD, Traes_4BL_03B8EA3BF, Traes_4BL_081C688E4, Traes_4BL_42753F0C1, Traes_4BL_9A3730016, Traes_4BL_AF807E1AC, Traes_4BL_BAB7E69F8, Traes_4BL_C74A9C0D0, Traes_4BL_CDCFB216C, Traes_4BL_E10E27E27, Traes_4BS_088611AA4, Traes_4BS_0E4DC503B, Traes_4BS_23E4739D7,
Traes_4BS_57C731C4D, Traes_4BS_7111CD972, Traes_4BS_7111CD9721, Traes_4BS_75DE8DFF7, Traes_4BS_98BEA1986, Traes_4BS_9AD7BA887, Traes_4BS_C66F3A22A, Traes_4BS_E2F6D8493, Traes_4BS_EB86765F7, Traes_4BS_FDC1EA5DD, Traes_4DL_00E53881E, Traes_4DL_0E631805A, Traes_4DL_47D3A04DB, Traes_4DL_50DA216DF, Traes_4DL_54E14ABCB, Traes_4DL_59DFE7A4C, Traes_4DL_6C4C07D23, Traes_4DL_7A6B3C5B4, Traes_4DL_9992A99F2, Traes_4DL_E94B5B339, Traes_4DL_ED33A8070, Traes_4DL_F985E6433, Traes_4DL_FF5792B98, Traes_4DL_FFF7A4E01, Traes_4DS_0B7F7D070,
Traes_4DS_2337DF298, Traes_4DS_433A1A466, Traes_4DS_8BBA5B5A4, Traes_4DS_9C01B536B, Traes_4DS_B0F4403F4, Traes_4DS_BAC9ECFD3, Traes_4DS_BBFC26252, Traes_4DS_DA83A5E27, Traes_4DS_E92A563FD, Traes_4DS_F24FED64E, Traes_5AL_156B388C2, Traes_5AL_3320ABBB2, Traes_5AL_538EC4C86, Traes_5AL_55A1DA70A, Traes_5AL_5EEE80BD4, Traes_5AL_66BCD1756, Traes_5AL_6D9620C16, Traes_5AL_6E98DE4DC, Traes_5AL_75E6A2F69, Traes_5AL_99EE27966, Traes_5AL_CA3CF0003, Traes_5AL_D3693900B, Traes_5AL_DD30903BD, Traes_5AS_DC41069CE, Traes_5BL_2991219E3,
Traes_5BL_4FFD33840, Traes_5BL_4FFD338401, Traes_5BL_547E26013, Traes_5BL_67CCECBB1, Traes_5BL_68A5FC522, Traes_5BL_9F8187181, Traes_5BL_A5532B750, Traes_5BL_BFD961CFA, Traes_5BL_C0FFD3B02, Traes_5BL_C14CECDAC, Traes_5BL_C294B5D04, Traes_5BL_DF1EC63DF, Traes_5BL_E92009521, Traes_5BL_ED9E423FA, Traes_5BL_F2193F0FA, Traes_5BS_017F8702A, Traes_5BS_21B778BDB, Traes_5BS_2C00B0492, Traes_5BS_713A46450, Traes_5BS_78EC147D8, Traes_5BS_8560EC011, Traes_5BS_94EB99BCB, Traes_5BS_A5532B750, Traes_5DL_16C37F055, Traes_5DL_54583EFD1,
Traes_5DL_63F6E8668, Traes_5DL_77ACCB8B9, Traes_5DL_7ACFC3249, Traes_5DL_A8C92BAC1, Traes_5DL_AEF59DE90, Traes_5DL_CAA439D94, Traes_5DL_D24C1C645, Traes_5DL_F409A9BD7, Traes_5DS_00D643B81, Traes_5DS_446974FE9, Traes_5DS_868637524, Traes_5DS_BB388ED7C, Traes_5DS_CB97018C5, Traes_5DS_DEFCEE0BB, Traes_5DS_FCE7BC3FA, Traes_6AL_55A2DB2C6, Traes_6AL_5C48AC7D7, Traes_6AL_AA4DC0068, Traes_6AL_BFB21AE09, Traes_6AL_ED19B39CA, Traes_6AL_F6620C224, Traes_6AS_466C52F9E, Traes_6AS_509D2AD6C, Traes_6AS_A137671B1, Traes_6AS_F8B0BC10E,
Traes_6BL_1B2012597, Traes_6BL_259A31316, Traes_6BL_259A313161, Traes_6BL_2981FD934, Traes_6BL_5E2837471, Traes_6BL_9762E8C64, Traes_6BS_2C1B13754, Traes_6BS_49ADA109F, Traes_6BS_89BEE5440, Traes_6BS_945FD8DAC1, Traes_6BS_C6B49DD3D, Traes_6DL_31E70BF0E, Traes_6DL_38B41C198, Traes_6DL_67CB4B24E, Traes_6DL_C3EF1F678, Traes_6DS_3159FF128, Traes_6DS_3C90A938D, Traes_6DS_6AA26AEEA, Traes_6DS_9C46D046B, Traes_6DS_9E854E701, Traes_6DS_A3EFD9656, Traes_6DS_C552E63B3, Traes_6DS_F158B8AB9, Traes_6DS_F72CFA0F6, Traes_7AL_10D2723DC,
Traes_7AL_135129885, Traes_7AL_29CA73682, Traes_7AL_3494CBFFA, Traes_7AL_39BF2068B, Traes_7AL_47158BA7C, Traes_7AL_598B4735F, Traes_7AL_9DE1880B7, Traes_7AL_A33076690, Traes_7AL_B04A9065D, Traes_7AL_CA3D296A7, Traes_7AL_E94CB88E0, Traes_7AS_44BA3255B, Traes_7AS_4E166C26F, Traes_7AS_A7B291F8B, Traes_7BL_0CA5727C0, Traes_7BL_157367436, Traes_7BL_43A31F671, Traes_7BL_4815ACB6E, Traes_7BL_84073EDBB, Traes_7BL_994115D1B, Traes_7BL_ACB2904C2, Traes_7BL_CE48C2C01, Traes_7BL_DD9908851, Traes_7BL_E1BEEAB94, Traes_7BL_FFADC3D0B,
Traes_7BS_07D7DA59D, Traes_7BS_13EA9BF78, Traes_7BS_380B16F8A, Traes_7BS_5A43527F91, Traes_7BS_697F5B023, Traes_7BS_AD92FC096, Traes_7BS_AE28AAEF5, Traes_7BS_C08631356, Traes_7BS_C79EBD23E, Traes_7BS_D8113E434, Traes_7DL_04CF1B2D9, Traes_7DL_40F8B159E1, Traes_7DL_541062872, Traes_7DL_962F7E6D1, Traes_7DL_9869EC198, Traes_7DL_999E12D5D, Traes_7DL_BE13C5308, Traes_7DL_E4240218E, Traes_7DL_F26A1EB70, Traes_7DS_19397408C, Traes_7DS_3393E37FF, Traes_7DS_5E8261598, Traes_7DS_619733045, Traes_7DS_6D03F5225, Traes_7DS_7921E91F6,
Traes_7DS_934662920, Traes_7DS_A088D07E7, Traes_7DS_B010D4D1E
